AGORA2 Klebsiella oxytoca ERR2221287: Propanoate metabolism
Organism: Klebsiella oxytoca ERR2221287
7 reactions and 15 genes.
Reactions are grouped by the subsystem they have in other AGORA2 strains.

reaction | equation | compartment | EC | gene rule | PMID
12PPDSDH: S Propane 1 2 diol dehydratase | (S)-propane-1,2-diol → H2O + Propanal | cytoplasm | 4.2.1.28 | ERR2221287.contigs.RAST.CDS.3764 or ERR2221287.contigs.RAST.CDS.3766 or ERR2221287.contigs.RAST.CDS.3765 | -
AACOAT: Acetoacetyl Coenzyme A:Acetate Coa-Transferase | Acetoacetate + ATP + CoA → Acetoacetyl-CoA + AMP + Diphosphate | cytoplasm | 6.2.1.16 | unknown gene and (ERR2221287.contigs.RAST.CDS.1887 or ERR2221287.contigs.RAST.CDS.3916) | -
MMM2r: Methylmalonyl-CoA mutase | Succinyl-CoA ⇌ (R)-methylmalonyl-CoA(5-) | cytoplasm | 5.4.99.2 | ERR2221287.contigs.RAST.CDS.1975 | -
OBTFL: 2-Oxobutanoate formate lyase | 2-Oxobutanoate + CoA → Formate + Propanoyl-CoA | cytoplasm | 2.3.1.54 | ERR2221287.contigs.RAST.CDS.2296 or ERR2221287.contigs.RAST.CDS.4705 or ERR2221287.contigs.RAST.CDS.821 or ERR2221287.contigs.RAST.CDS.867 or ERR2221287.contigs.RAST.CDS.4790 | -
PTA2: Phosphate acetyltransferase | phosphate + Propanoyl-CoA → CoA + Propanoyl phosphate | cytoplasm | 2.3.1.8 | ERR2221287.contigs.RAST.CDS.1025 | -
PPAKr: Propionate kinase | ADP + Propanoyl phosphate ⇌ ATP + Propionate | cytoplasm | 2.7.2.1 | ERR2221287.contigs.RAST.CDS.1024 or ERR2221287.contigs.RAST.CDS.3781 | -
ACCOAL: Acetate Coenzyme A Ligase (ADP-Forming) | ATP + CoA + Propionate → ADP + phosphate + Propanoyl-CoA | cytoplasm | 6.2.1.13 | unknown gene and ERR2221287.contigs.RAST.CDS.3306 | -

Genes: ERR2221287.contigs.RAST.CDS.3764, ERR2221287.contigs.RAST.CDS.3766, ERR2221287.contigs.RAST.CDS.3765, ERR2221287.contigs.RAST.CDS.1887, ERR2221287.contigs.RAST.CDS.3916, ERR2221287.contigs.RAST.CDS.3306, ERR2221287.contigs.RAST.CDS.1975, ERR2221287.contigs.RAST.CDS.2296, ERR2221287.contigs.RAST.CDS.4705, ERR2221287.contigs.RAST.CDS.821, ERR2221287.contigs.RAST.CDS.867, ERR2221287.contigs.RAST.CDS.4790, ERR2221287.contigs.RAST.CDS.1024, ERR2221287.contigs.RAST.CDS.3781, ERR2221287.contigs.RAST.CDS.1025